Triacylglycerol biosynthesis in Bradyrhizobium forestalis

Class: Glycerolipid metabolism. Proteins placed by automatic annotation (unreviewed entries).

Member: diacylglycerol O-acyltransferase (EC 2.3.1.20). Genes: CVM73_00475 (A0A2M8RGJ1)
  an acyl-CoA + a 1,2-diacyl-sn-glycerol = a triacyl-sn-glycerol + CoA [RHEA:10868]
